# Ribosome - Vibrio ruber
KEGG pathway vru03010
Organism: Vibrio ruber (Prokaryotes > Bacteria > other Gammaproteobacteria > Vibrio)
Derived from the reference map by orthology, which does not show that the pathway is active here.
Class: Genetic Information Processing > Translation

Genes:
* rpsA (RND59_15480): 30S ribosomal protein S1 [K02945]
* rpsB (RND59_10190): 30S ribosomal protein S2 [K02967]
* rpsC (RND59_04365): 30S ribosomal protein S3 [K02982]
* rpsD (RND59_04275): 30S ribosomal protein S4 [K02986]
* rpsE (RND59_04310): 30S ribosomal protein S5 [K02988]
* rpsF (RND59_07910): 30S ribosomal protein S6 [K02990]
* rpsG (RND59_07885): 30S ribosomal protein S7 [K02992]
* rpsH (RND59_04325): 30S ribosomal protein S8 [K02994]
* rpsI (RND59_09470): 30S ribosomal protein S9 [K02996]
* rpsJ (RND59_04400): 30S ribosomal protein S10 [K02946]
* rpsK (RND59_04280): 30S ribosomal protein S11 [K02948]
* rpsL (RND59_07880): 30S ribosomal protein S12 [K02950]
* rpsM (RND59_04285): 30S ribosomal protein S13 [K02952]
* rpsN (RND59_04330): 30S ribosomal protein S14 [K02954]
* rpsO (RND59_03085): 30S ribosomal protein S15 [K02956]
* rpsP (RND59_09425): 30S ribosomal protein S16 [K02959]
* rpsQ (RND59_04350): 30S ribosomal protein S17 [K02961]
* rpsR (RND59_07920): 30S ribosomal protein S18 [K02963]
* rpsS (RND59_04375): 30S ribosomal protein S19 [K02965]
* rpsT (RND59_02820): 30S ribosomal protein S20 [K02968]
* rpsU (RND59_09135): 30S ribosomal protein S21 [K02970]
* rplA (RND59_07690): 50S ribosomal protein L1 [K02863]
* rplB (RND59_04380): 50S ribosomal protein L2 [K02886]
* rplC (RND59_04395): 50S ribosomal protein L3 [K02906]
* rplD (RND59_04390): 50S ribosomal protein L4 [K02926]
* rplE (RND59_04335): 50S ribosomal protein L5 [K02931]
* rplF (RND59_04320): 50S ribosomal protein L6 [K02933]
* rplL (RND59_07700): 50S ribosomal protein L7/L12 [K02935]
* rplI (RND59_07925): 50S ribosomal protein L9 [K02939]
* rplJ (RND59_07695): 50S ribosomal protein L10 [K02864]
* rplK (RND59_07685): 50S ribosomal protein L11 [K02867]
* rplM (RND59_09465): 50S ribosomal protein L13 [K02871]
* rplN (RND59_04345): 50S ribosomal protein L14 [K02874]
* rplO (RND59_04300): 50S ribosomal protein L15 [K02876]
* rplP (RND59_04360): 50S ribosomal protein L16 [K02878]
* rplQ (RND59_04265): 50S ribosomal protein L17 [K02879]
* rplR (RND59_04315): 50S ribosomal protein L18 [K02881]
* rplS (RND59_09440): 50S ribosomal protein L19 [K02884]
* rplT (RND59_19865): 50S ribosomal protein L20 [K02887]
* rplU (RND59_08510): 50S ribosomal protein L21 [K02888]
* rplV (RND59_04370): 50S ribosomal protein L22 [K02890]
* rplW (RND59_04385): 50S ribosomal protein L23 [K02892]
* rplX (RND59_04340): 50S ribosomal protein L24 [K02895]
* rplY (RND59_14230): 50S ribosomal protein L25 [K02897]
* rpmA (RND59_08515): 50S ribosomal protein L27 [K02899]
* rpmB (RND59_05320): 50S ribosomal protein L28 [K02902]
* rpmC (RND59_04355): 50S ribosomal protein L29 [K02904]
* rpmD (RND59_04305): 50S ribosomal protein L30 [K02907]
* rpmE (RND59_04820): 50S ribosomal protein L31 [K02909]
* rpmF (RND59_11595): 50S ribosomal protein L32 [K02911]
* rpmG (RND59_05315): 50S ribosomal protein L33 [K02913]
* rpmH (RND59_06145): 50S ribosomal protein L34 [K02914]
* rpmI (RND59_19860): 50S ribosomal protein L35 [K02916]
* rpmJ (RND59_04290): 50S ribosomal protein L36 [K02919]
